Organism: Corynebacterium oculi. Proteins placed by automatic annotation (unreviewed entries).

Member: trehalose-phosphatase (EC 3.1.3.12). Genes: otsB (Cocul_02122, A0A0Q0UAJ7)
  alpha,alpha-trehalose 6-phosphate + H2O = alpha,alpha-trehalose + phosphate [RHEA:23420]

Pathway: trehalose biosynthesis (glycan biosynthesis) in Corynebacterium oculi.
